# Tryptophan metabolism - Anatilimnocola aquadivae NA78
KEGG pathway aaqd00380
Organism: Anatilimnocola aquadivae NA78
Derived from the reference map by orthology, which does not show that the pathway is active here.
Only part of this genome's gene assignments is listed here.
Class: Metabolism > Amino acid metabolism

[Reactions]
- 2-Oxoadipate => Glutaryl-CoA. 2-Oxoadipate + CoA + NAD+ <=> Glutaryl-CoA + CO2 + NADH + H+ (R01933, EC 1.2.1.-). Catalysed by dihydrolipoyl dehydrogenase: lpdA (NA78x_006006).
